# Vitamin B6 metabolism - Mycetocola spongiae
KEGG pathway mspo00750
Organism: Mycetocola spongiae (Prokaryotes > Bacteria > Actinomycetota > Mycetocola)
Derived from the reference map by orthology, which does not show that the pathway is active here.
Class: Metabolism > Metabolism of cofactors and vitamins

[Reactions]
  2-Oxo-3-hydroxy-4-phosphobutanoate <=> O-Phospho-4-hydroxy-L-threonine. O-Phospho-4-hydroxy-L-threonine + 2-Oxoglutarate <=> 2-Oxo-3-hydroxy-4-phosphobutanoate + L-Glutamate (R05085, EC 2.6.1.52). Catalysed by phosphoserine aminotransferase: serC (KXZ72_12700).
  D-Ribose 5-phosphate + D-Glyceraldehyde 3-phosphate + L-Glutamine => Pyridoxal phosphate. D-Ribose 5-phosphate + D-Glyceraldehyde 3-phosphate + L-Glutamine <=> Pyridoxal phosphate + L-Glutamate + 3 H2O + Orthophosphate (R10089, EC 4.3.3.6). Catalysed by pyridoxal 5'-phosphate synthase pdxS subunit: pdxS (KXZ72_02405); pyridoxal 5'-phosphate synthase pdxT subunit: pdxT (KXZ72_02410).
  O-Phospho-4-hydroxy-L-threonine => 4-Hydroxy-L-threonine. O-Phospho-4-hydroxy-L-threonine + H2O <=> 4-Hydroxy-L-threonine + Orthophosphate (R05086, EC 4.2.3.1). Catalysed by threonine synthase: thrC (KXZ72_05705).
  Pyridoxal => Pyridoxal phosphate. ATP + Pyridoxal <=> ADP + Pyridoxal phosphate (R00174, EC 2.7.1.35). Catalysed by pyridoxine kinase: thiD (KXZ72_03915).
  Pyridoxine => Pyridoxine phosphate. ATP + Pyridoxine <=> ADP + Pyridoxine phosphate (R01909, EC 2.7.1.35). Catalysed by pyridoxine kinase: thiD.
  Pyridoxamine => Pyridoxamine phosphate. ATP + Pyridoxamine <=> ADP + Pyridoxamine phosphate (R02493, EC 2.7.1.35). Catalysed by pyridoxine kinase: thiD.

[Compounds on the reference map, across all species]
Pyridoxal phosphate; L-Glutamine; D-Ribose 5-phosphate; D-Glyceraldehyde 3-phosphate; Succinate semialdehyde; Pyridoxal; Glycolaldehyde; D-Erythrose 4-phosphate; Pyridoxine; Pyridoxamine; Pyridoxine phosphate; Pyridoxamine phosphate; 4-Pyridoxate; 4-Pyridoxolactone; 2-(Acetamidomethylene)succinate; 3-Hydroxy-2-methylpyridine-5-carboxylate; 4-Phospho-D-erythronate; 2-(Hydroxymethyl)-4-oxobutanoate; 3-Hydroxy-2-methylpyridine-4,5-dicarboxylate; 2-(Hydroxymethyl)-3-(acetamidomethylene)succinate; 3-Hydroxy-4-hydroxymethyl-2-methylpyridine-5-carboxylate; 2-Methyl-3-hydroxy-5-formylpyridine-4-carboxylate; Isopyridoxal; 5-Pyridoxolactone; 2-Oxo-3-hydroxy-4-phosphobutanoate; O-Phospho-4-hydroxy-L-threonine; 4-Hydroxy-L-threonine; 2-Amino-3-oxo-4-phosphonooxybutyrate; 3-Amino-2-oxopropyl phosphate

[Modules complete in this genome]
  Pyridoxal phosphate biosynthesis, R5P + glyceraldehyde-3P + glutamine => pyridoxal-P (M00916)

[Related pathways]
  Glycolysis / Gluconeogenesis; Pentose phosphate pathway; Glyoxylate and dicarboxylate metabolism; Butanoate metabolism; Thiamine metabolism
